D-glucarate degradation in Paraburkholderia bryophila

Class: Carbohydrate acid metabolism. Proteins placed by automatic annotation (unreviewed entries).

Sub-pathway: 2,5-dioxopentanoate from D-glucarate
Step 1 of 2: glucarate dehydratase (EC 4.2.1.40). Genes: GGD40_005314 (A0A7Z0B9X8)
  D-glucarate = 5-dehydro-4-deoxy-D-glucarate + H2O [RHEA:14573]
Step 2 of 2: 5-dehydro-4-deoxyglucarate dehydratase (EC 4.2.1.41). Genes: GGD40_007029 (A0A7Z0B2A7)
  5-dehydro-4-deoxy-D-glucarate + H(+) = 2,5-dioxopentanoate + CO2 + H2O [RHEA:24608]
